Phenylacetate degradation in Propionispora vibrioides

Class: Aromatic compound metabolism. Proteins placed by automatic annotation (unreviewed entries).

Member: phenylacetate--CoA ligase (EC 6.2.1.30). Genes: SAMN04490178_11978 (A0A1H8X1I7)
  2-phenylacetate + ATP + CoA = phenylacetyl-CoA + AMP + diphosphate [RHEA:20956]
